MapMan bin: External stimuli response > drought
Species: Glycine max
Database: MapMan bin assignment (MapMan store resource 533)
Identifier: 26.5
Parent bin: External stimuli response
Child terms with annotated genes: External stimuli response > drought > stomatal closure signalling (4)

External stimuli response > drought > stomatal closure signalling (4):
- LOC100782245 (protein arginine N-methyltransferase 1.5)
- LOC100815240 (protein arginine N-methyltransferase 1.5)
- CAS (calcium sensing receptor, chloroplastic-like)
- LOC100806845 (calcium sensing receptor, chloroplastic)
